One subsystem of AGORA2 Treponema denticola H 22, a genome-scale metabolic model of Treponema denticola H 22, version 2.01: 18 reactions.

1. Chorismate pyruvate lyase, EC 4.1.3.40
   chorismate -> 4-hydroxybenzoate + Pyruvate  (cytosol)

2. Hydroxybenzoate octaprenyltransferase, EC 2.5.1.39
   4-hydroxybenzoate + all-trans-Octaprenyl diphosphate -> 3-Octaprenyl-4-hydroxybenzoate + Diphosphate  (cytosol)

3. Octaprenyl-hydroxybenzoate decarboxylase, EC 4.1.1.-
   3-Octaprenyl-4-hydroxybenzoate + proton -> 2-Octaprenylphenol + Carbon dioxide  (cytosol)

4. 2-Octaprenylphenol hydroxylase (anaerobic)
   2-Octaprenylphenol + 2 ATP + 3 Water + Nicotinamide adenine dinucleotide -> 2-Octaprenyl-6-hydroxyphenol + 2 ADP + 3 proton + Nicotinamide adenine dinucleotide - reduced + 2 hydrogenphosphate  (cytosol)

5. 2-octaprenyl-6-hydroxyphenol methylase, EC 2.1.1.222, 2.1.1.64
   2-Octaprenyl-6-hydroxyphenol + S-Adenosyl-L-methionine -> 2-Octaprenyl-6-methoxyphenol + S-Adenosyl-L-homocysteine + proton  (cytosol)

6. 2-octaprenyl-6-methoxyphenol hydroxylase (anaerobic), EC 1.14.13.-
   2-Octaprenyl-6-methoxyphenol + 2 ATP + 3 Water + Nicotinamide adenine dinucleotide -> 2-Octaprenyl-6-methoxy-1,4-benzoquinol + 2 ADP + 3 proton + Nicotinamide adenine dinucleotide - reduced + 2 hydrogenphosphate  (cytosol)

7. 2-Octaprenyl-6-methoxy-benzoquinol methylase, EC 2.1.1.201
   2-Octaprenyl-6-methoxy-1,4-benzoquinol + S-Adenosyl-L-methionine -> 2-Octaprenyl-3-methyl-6-methoxy- 1,4-benzoquinol + S-Adenosyl-L-homocysteine + proton  (cytosol)

8. 2-Octaprenyl-3-methyl-6-methoxy-1,4-benzoquinol hydroxylase (anaerobic), EC 1.14.13.-
   2-Octaprenyl-3-methyl-6-methoxy- 1,4-benzoquinol + 2 ATP + 3 Water + Nicotinamide adenine dinucleotide -> 2-Octaprenyl-3-methyl-5-hydroxy-6-methoxy-1,4-benzoquinol + 2 ADP + 3 proton + Nicotinamide adenine dinucleotide - reduced + 2 hydrogenphosphate  (cytosol)

9. 3-Dimethylubiquinonol 3-methyltransferase, EC 2.1.1.64
   2-Octaprenyl-3-methyl-5-hydroxy-6-methoxy-1,4-benzoquinol + S-Adenosyl-L-methionine -> S-Adenosyl-L-homocysteine + proton + Ubiquinol-8  (cytosol)

10. S-adenosylmethione:2-demthylmenaquinone methyltransferase (menaquinone 7), reversed, EC 2.1.1.163
   S-Adenosyl-L-homocysteine + proton + Menaquinone 7 -> 2-Demethylmenaquinone 7 + S-Adenosyl-L-methionine  (cytosol)

11. 1,4-dihydroxy-2-naphthoate polyprenyltransferase, EC 2.5.1.74
   2-Demethylmenaquinone 7 + Carbon dioxide + Nicotinamide adenine dinucleotide - reduced + Diphosphate -> 1,4-Dihydroxy-2-naphthoate + all-trans-Heptaprenyl diphosphate + Nicotinamide adenine dinucleotide  (cytosol)

12. 1,4-dihydroxy-2-naphthoate octaprenyltransferase, EC 2.5.1.74
   1,4-Dihydroxy-2-naphthoate + proton + all-trans-Octaprenyl diphosphate -> 2-Demethylmenaquinol 8 + Carbon dioxide + Diphosphate  (cytosol)

13. S-adenosylmethione:2-demthylmenaquinole methyltransferase (menaquinone 8), EC 2.1.1.163
   2-Demethylmenaquinol 8 + S-Adenosyl-L-methionine -> S-Adenosyl-L-homocysteine + proton + Menaquinol 8  (cytosol)

14. 2 succinyl 6 hydroxy 2 4 cyclohexadiene 1 carboxylate synthase, EC 4.2.99.20, 2.2.1.9
   2-Oxoglutarate + proton + Isochorismate <-> 2-Succinyl-6-hydroxy-2,4-cyclohexadiene-1-carboxylate + Carbon dioxide + Pyruvate  (cytosol)

15. O-succinylbenzoate-CoA synthase, EC 4.2.1.-
   2-Succinyl-6-hydroxy-2,4-cyclohexadiene-1-carboxylate -> Water + o-Succinylbenzoate  (cytosol)

16. o-succinylbenzoate-CoA ligase, EC 6.2.1.26
   ATP + Coenzyme A + o-Succinylbenzoate -> AMP + Diphosphate + O-Succinylbenzoyl-CoA  (cytosol)

17. naphthoate synthase, EC 4.1.3.36
   O-Succinylbenzoyl-CoA -> Coenzyme A + 1,4-Dihydroxy-2-naphthoate  (cytosol)

18. isochorismate synthase, EC 5.4.99.6
   chorismate <-> Isochorismate  (cytosol)

Subsystem: Ubiquinone and other terpenoid-quinone biosynthesis